RNA processing > pre-mRNA splicing > U2-type-intron-specific major spliceosome > U1 small nuclear ribonucleoprotein particle (snRNP) > protein factor (U1C)
Pisum sativum, MapMan bin assignment (PLAZA 5.0)

Identifier: 16.2.1.1.3
Parent bin: RNA processing > pre-mRNA splicing > U2-type-intron-specific major spliceosome > U1 small nuclear ribonucleoprotein particle (snRNP)

Genes assigned to this bin (4):
Psat0s3642g0040, Psat3g024960, Psat3g182400, Psat6g168000
